# RNA processing > organelle machinery > RNA modification > tRNA modification

Organism: Cucumis sativus L.
Source: MapMan bin assignment (PLAZA 5.0)

RNA processing > organelle machinery > RNA modification > tRNA modification > MnmA pathway (1):
CsaV3_4G024220

RNA processing > organelle machinery > RNA modification > tRNA modification > GTPase (TrmE) (1):
CsaV3_5G023620

Identifier: 16.11.3.1
Parent bin: RNA processing > organelle machinery > RNA modification
Child terms with annotated genes: RNA processing > organelle machinery > RNA modification > tRNA modification > MnmA pathway (1); RNA processing > organelle machinery > RNA modification > tRNA modification > GTPase (TrmE) (1)
